Glycogen metabolism in Lepeophtheirus salmonis

Class: Glycan biosynthesis. Proteins placed by automatic annotation (unreviewed entries).

Other members. Genes: LSAA_10319 (A0A7R8CV67), LSAA_9562 (A0A7R8CVB2), LSAA_7953 (A0A7R8H5W2)
